One subsystem of AGORA2 Bacteroides cellulosilyticus ERR2221262, a genome-scale metabolic model of Bacteroides cellulosilyticus ERR2221262, version 2.01: 14 reactions and 1 gene.

reaction | equation | compartment | EC | gene rule | PMID
Chorismate pyruvate lyase | chorismate → 4-hydroxybenzoate + Pyruvate | cytosol | 4.1.3.40 | - | -
Hydroxybenzoate octaprenyltransferase | 4-hydroxybenzoate + all-trans-Octaprenyl diphosphate → 3-Octaprenyl-4-hydroxybenzoate + Diphosphate | cytosol | 2.5.1.39 | - | -
Octaprenyl-hydroxybenzoate decarboxylase | 3-Octaprenyl-4-hydroxybenzoate + proton → 2-Octaprenylphenol + Carbon dioxide | cytosol | 4.1.1.- | - | -
2-Octaprenylphenol hydroxylase (anaerobic) | 2-Octaprenylphenol + 2 ATP + 3 Water + Nicotinamide adenine dinucleotide → 2-Octaprenyl-6-hydroxyphenol + 2 ADP + 3 proton + Nicotinamide adenine dinucleotide - reduced + 2 hydrogenphosphate | cytosol | - | - | -
2-octaprenyl-6-hydroxyphenol methylase | 2-Octaprenyl-6-hydroxyphenol + S-Adenosyl-L-methionine → 2-Octaprenyl-6-methoxyphenol + S-Adenosyl-L-homocysteine + proton | cytosol | 2.1.1.222, 2.1.1.64 | ERR2221262.contigs.RAST.CDS.3220 | -
2-octaprenyl-6-methoxyphenol hydroxylase (anaerobic) | 2-Octaprenyl-6-methoxyphenol + 2 ATP + 3 Water + Nicotinamide adenine dinucleotide → 2-Octaprenyl-6-methoxy-1,4-benzoquinol + 2 ADP + 3 proton + Nicotinamide adenine dinucleotide - reduced + 2 hydrogenphosphate | cytosol | 1.14.13.- | - | -
2-Octaprenyl-6-methoxy-benzoquinol methylase | 2-Octaprenyl-6-methoxy-1,4-benzoquinol + S-Adenosyl-L-methionine → 2-Octaprenyl-3-methyl-6-methoxy- 1,4-benzoquinol + S-Adenosyl-L-homocysteine + proton | cytosol | 2.1.1.201 | - | -
2-Octaprenyl-3-methyl-6-methoxy-1,4-benzoquinol hydroxylase (anaerobic) | 2-Octaprenyl-3-methyl-6-methoxy- 1,4-benzoquinol + 2 ATP + 3 Water + Nicotinamide adenine dinucleotide → 2-Octaprenyl-3-methyl-5-hydroxy-6-methoxy-1,4-benzoquinol + 2 ADP + 3 proton + Nicotinamide adenine dinucleotide - reduced + 2 hydrogenphosphate | cytosol | 1.14.13.- | - | -
3-Dimethylubiquinonol 3-methyltransferase | 2-Octaprenyl-3-methyl-5-hydroxy-6-methoxy-1,4-benzoquinol + S-Adenosyl-L-methionine → S-Adenosyl-L-homocysteine + proton + Ubiquinol-8 | cytosol | 2.1.1.64 | - | -
S-adenosylmethione:2-demthylmenaquinone methyltransferase (menaquinone 7), reversed | S-Adenosyl-L-homocysteine + proton + Menaquinone 7 → 2-Demethylmenaquinone 7 + S-Adenosyl-L-methionine | cytosol | 2.1.1.163 | - | -
1,4-dihydroxy-2-naphthoate polyprenyltransferase | 2-Demethylmenaquinone 7 + Carbon dioxide + Nicotinamide adenine dinucleotide - reduced + Diphosphate → 1,4-Dihydroxy-2-naphthoate + all-trans-Heptaprenyl diphosphate + Nicotinamide adenine dinucleotide | cytosol | 2.5.1.74 | - | -
1,4-dihydroxy-2-naphthoate octaprenyltransferase | 1,4-Dihydroxy-2-naphthoate + proton + all-trans-Octaprenyl diphosphate → 2-Demethylmenaquinol 8 + Carbon dioxide + Diphosphate | cytosol | 2.5.1.74 | - | -
S-adenosylmethione:2-demthylmenaquinole methyltransferase (menaquinone 8) | 2-Demethylmenaquinol 8 + S-Adenosyl-L-methionine → S-Adenosyl-L-homocysteine + proton + Menaquinol 8 | cytosol | 2.1.1.163 | - | -
3-demethylubiquinone-9 3-o-methyltransferase | S-Adenosyl-L-methionine + 2-Octaprenyl-3-methyl-5-hydroxy-6-methoxy-1,4-benzoquinone ⇌ S-Adenosyl-L-homocysteine + Ubiquinone-8 | cytosol | 2.1.1.64 | ERR2221262.contigs.RAST.CDS.3220 | -

Subsystem: Ubiquinone and other terpenoid-quinone biosynthesis